Organism: Spirodela polyrhiza
Source: MapMan bin assignment (PLAZA 5.0)

Genes assigned to this bin (32):
Spipo26G0011600, Spipo25G0006300, Spipo7G0068000, Spipo28G0010500, Spipo0G0055000, Spipo9G0056000, Spipo2G0057700, Spipo1G0114200, Spipo3G0031700, Spipo1G0023200, Spipo0G0090000, Spipo0G0175000, Spipo0G0034200, Spipo0G0135100, Spipo12G0002000, Spipo16G0040000, Spipo0G0167600, Spipo14G0020400, Spipo4G0112900, Spipo17G0008500, Spipo3G0030500, Spipo6G0058200, Spipo14G0047400, Spipo7G0057500, Spipo3G0007500,
Spipo15G0019800, Spipo5G0028100, Spipo0G0155100, Spipo3G0031800, Spipo17G0043400, Spipo7G0044400, Spipo13G0037800

MapMan bin: RNA biosynthesis > transcriptional regulation > AP2/ERF  transcription factor superfamily > transcription factor (ERF)
Identifier: 15.5.7.1
Parent bin: RNA biosynthesis > transcriptional regulation > AP2/ERF  transcription factor superfamily
